One subsystem of EMBL GEMs Novispirillum itersonii subsp itersonii ATCC 12639, a genome-scale metabolic model of Novispirillum itersonii subsp itersonii ATCC 12639: 4 reactions and 3 genes.
The model file names no subsystems; reactions are grouped by the subsystem or pathway that their identifiers have in BiGG, VMH, KEGG or MetaCyc, so a group may be only a fragment of its pathway.

1. Adenylate kinase (d form)
   DAMP + DATP <=> 2 DADP  (cytosol)
   Genes: WP_019646024.1

2. Adenylate kinase
   CMP + CTP <=> 2 CDP  (cytosol)
   Genes: WP_019646024.1

3. Adenylate kinase
   CTP + DCMP <=> CDP + DCDP  (cytosol)
   Genes: WP_019646024.1

4. Sulfate adenylyltransferase, EC 2.7.7.4
   ATP + H+ + Sulfate => Adenosine 5'-phosphosulfate + Diphosphate  (cytosol)
   Genes: WP_019645212.1 and WP_019645213.1

Genes: WP_019646024.1, WP_019645212.1, WP_019645213.1

Subsystem: Nucleotides